Galactose metabolism in Pannonibacter phragmitetus

Class: Carbohydrate metabolism. Proteins placed by automatic annotation (unreviewed entries).

Member: UDP-glucose 4-epimerase (EC 5.1.3.2). Genes: APZ00_01025 (A0A0U3NJD5)
  UDP-alpha-D-glucose = UDP-alpha-D-galactose [RHEA:22168]
